DUMP biosynthesis in Syntrophomonas zehnderi OL-4

Class: Pyrimidine metabolism. Proteins placed by automatic annotation (unreviewed entries).

Sub-pathway: dUMP from dCTP (dUTP route)
Step 2 of 2: dUTP diphosphatase (EC 3.6.1.23). Genes: dut (1632, A0A0E4GBZ3)
  dUTP + H2O = dUMP + diphosphate + H(+) [RHEA:10248]
